One subsystem of EMBL GEMs Dactylosporangium aurantiacum NRRL B 8018, a genome-scale metabolic model of Dactylosporangium aurantiacum NRRL B 8018: 7 reactions and 10 genes.
The model file names no subsystems; reactions are grouped by the subsystem or pathway that their identifiers have in BiGG, VMH, KEGG or MetaCyc, so a group may be only a fragment of its pathway.

1. Malate synthase, EC 2.3.3.9
   Acetyl-CoA + Glyoxylate + H2O → CoA + H+ + L-Malate  (cytosol)
   Genes: WP_033361210.1

2. Malic enzyme (NAD), EC 1.1.1.39
   L-Malate + NAD+ → CO2 + NADH + Pyruvate  (cytosol)
   Genes: WP_033358452.1 or WP_033360455.1

3. Malic enzyme (NADP), EC 1.1.1.40
   L-Malate + NADP+ → CO2 + NADPH + Pyruvate  (cytosol)
   Genes: WP_033357926.1 or WP_033358452.1

4. Inorganic diphosphatase, EC 3.6.1.1
   H2O + Diphosphate → H+ + 2 Phosphate  (cytosol)
   Genes: WP_033358067.1 or WP_033362181.1 or WP_052387819.1 or WP_081970388.1

5. Inorganic triphosphatase, EC 3.6.1.25
   H2O + Inorganic triphosphate → H+ + Phosphate + Diphosphate  (cytosol)
   Genes: WP_033358067.1 or WP_033362181.1 or WP_081970388.1

6. Phosphoenolpyruvate carboxylase, EC 4.1.1.31
   CO2 + H2O + Phosphoenolpyruvate → H+ + Oxaloacetate + Phosphate  (cytosol)
   Genes: WP_033357589.1

7. Phosphoenolpyruvate carboxykinase, EC 4.1.1.49
   ATP + Oxaloacetate → ADP + CO2 + Phosphoenolpyruvate  (cytosol)
   Genes: WP_033358610.1

Genes: WP_033361210.1, WP_033358452.1, WP_033360455.1, WP_033357926.1, WP_033358067.1, WP_033362181.1, WP_052387819.1, WP_081970388.1, WP_033357589.1, WP_033358610.1

Subsystem: Anaplerotic Reactions